Organism: Flagellimonas lutaonensis. Proteins placed by automatic annotation (unreviewed entries).

Member: UDP-glucose 4-epimerase (EC 5.1.3.2). Genes: VC82_1863 (A0A0D5YUD4)
  UDP-alpha-D-glucose = UDP-alpha-D-galactose [RHEA:22168]

Pathway: galactose metabolism (carbohydrate metabolism) in Flagellimonas lutaonensis.
